Reactions with no subsystem in Saccharomyces eubayanus (part 7 of 19)
Subsystem of ecModel_batch_curated (Yeast-Species-GEMs, ec_Saccharomyces_eubayanus_GEM), a genome-scale metabolic model of Saccharomyces eubayanus. It holds 3516 reactions and 650 genes.

reaction | equation | compartment | EC | gene rule | PMID
draw_prot_A0A0L8RDL9 | 104.44 prot_pool -> prot_A0A0L8RDL9 | cytoplasm | - | A0A0L8RDL9_SACEU | -
draw_prot_A0A0L8RDM3 | 48.4101 prot_pool -> prot_A0A0L8RDM3 | cytoplasm | - | A0A0L8RDM3_SACEU | -
draw_prot_A0A0L8RDQ1 | 42.2679 prot_pool -> prot_A0A0L8RDQ1 | cytoplasm | - | A0A0L8RDQ1_SACEU | -
draw_prot_A0A0L8RDQ6 | 6.8742 prot_pool -> prot_A0A0L8RDQ6 | cytoplasm | - | A0A0L8RDQ6_SACEU | -
draw_prot_A0A0L8RDR1 | 118.136 prot_pool -> prot_A0A0L8RDR1 | cytoplasm | - | A0A0L8RDR1_SACEU | -
draw_prot_A0A0L8RDR3 | 65.9334 prot_pool -> prot_A0A0L8RDR3 | cytoplasm | - | A0A0L8RDR3_SACEU | -
draw_prot_A0A0L8RDY9 | 75.2015 prot_pool -> prot_A0A0L8RDY9 | cytoplasm | - | A0A0L8RDY9_SACEU | -
draw_prot_A0A0L8RDZ4 | 47.5043 prot_pool -> prot_A0A0L8RDZ4 | cytoplasm | - | A0A0L8RDZ4_SACEU | -
draw_prot_A0A0L8RE00 | 41.8643 prot_pool -> prot_A0A0L8RE00 | cytoplasm | - | A0A0L8RE00_SACEU | -
draw_prot_A0A0L8RE03 | 56.113 prot_pool -> prot_A0A0L8RE03 | cytoplasm | - | A0A0L8RE03_SACEU | -
3-hexaprenyl-4-hydroxy-5-methoxybenzoate decarboxylase (No1) | 3-hexaprenyl-4-hydroxy-5-methoxybenzoic acid [mitochondrion] + H+ [mitochondrion] + 2.2237e-06 prot_A0A0L8RE03 [cytoplasm] + 2.2237e-06 prot_A0A0L8RE67 [cytoplasm] -> 2-hexaprenyl-6-methoxyphenol [mitochondrion] + CO2 [mitochondrion] | several | - | A0A0L8RE67_SACEU and A0A0L8RE03_SACEU | -
draw_prot_A0A0L8RE07 | 50.9371 prot_pool -> prot_A0A0L8RE07 | cytoplasm | - | A0A0L8RE07_SACEU | -
draw_prot_A0A0L8RE24 | 29.9498 prot_pool -> prot_A0A0L8RE24 | cytoplasm | - | A0A0L8RE24_SACEU | -
draw_prot_A0A0L8RE36 | 12.3956 prot_pool -> prot_A0A0L8RE36 | cytoplasm | - | A0A0L8RE36_SACEU | -
draw_prot_A0A0L8RE67 | 26.4117 prot_pool -> prot_A0A0L8RE67 | cytoplasm | - | A0A0L8RE67_SACEU | -
draw_prot_A0A0L8RE92 | 16.6225 prot_pool -> prot_A0A0L8RE92 | cytoplasm | - | A0A0L8RE92_SACEU | -
draw_prot_A0A0L8REA8 | 96.809 prot_pool -> prot_A0A0L8REA8 | cytoplasm | - | A0A0L8REA8_SACEU | -
draw_prot_A0A0L8REF7 | 44.7236 prot_pool -> prot_A0A0L8REF7 | cytoplasm | - | A0A0L8REF7_SACEU | -
ceramide-1 hydroxylase (24C) (No1) | ceramide-1 (C24) [endoplasmic reticulum] + H+ [endoplasmic reticulum] + NADPH [endoplasmic reticulum] + oxygen [endoplasmic reticulum] + 3.0864e-07 prot_A0A0L8REF7 [cytoplasm] -> ceramide-2' (C24) [endoplasmic reticulum] + H2O [endoplasmic reticulum] + NADP(+) [endoplasmic reticulum] | several | - | A0A0L8REF7_SACEU | -
ceramide-2' (sphinganine:n-C24:0OH) transport | ceramide-2' (C24) [endoplasmic reticulum] -> ceramide-2' (C24) [Golgi] | several | - | - | -
IPC synthase (PI (1-16:0, 2-16:1) ceramide-2' (C24)) | ceramide-2' (C24) [Golgi] + 1-phosphatidyl-1D-myo-inositol (1-16:0, 2-16:1) [Golgi membrane] -> inositol-P-ceramide B' (C24) [Golgi] + diglyceride (1-16:0, 2-16:1) [Golgi membrane] | several | 2.-.-.- | A0A0L8RPH3_SACEU and A0A0L8RFW3_SACEU | -
inositol-P-ceramide B' (C24) [Golgi] SLIME rxn | inositol-P-ceramide B' (C24) [Golgi] -> 0.910264 inositol-P-ceramide backbone [Golgi] + 0.284483 C18:0 chain [cytoplasm] + 0.368644 C24:0 chain [cytoplasm] | several | - | - | -
inositol-P-ceramide transport | inositol-P-ceramide backbone [Golgi] -> inositol-P-ceramide backbone [cytoplasm] | several | - | - | -
IPC transport | inositol-P-ceramide B' (C24) [Golgi] -> inositol-P-ceramide B' (C24) [endoplasmic reticulum] | several | - | - | -
IPC transport (reversible) | inositol-P-ceramide B' (C24) [endoplasmic reticulum] -> inositol-P-ceramide B' (C24) [Golgi] | several | - | - | -
diglyceride (1-16:0, 2-16:1) transport, ER membrane-Golgi membrane (reversible) | diglyceride (1-16:0, 2-16:1) [Golgi membrane] -> diglyceride (1-16:0, 2-16:1) [endoplasmic reticulum membrane] | several | - | - | -
diglyceride (1-16:0, 2-16:1) transport, ER membrane-Golgi membrane | diglyceride (1-16:0, 2-16:1) [endoplasmic reticulum membrane] -> diglyceride (1-16:0, 2-16:1) [Golgi membrane] | several | - | - | -
diglyceride (1-16:0, 2-16:1) [endoplasmic reticulum membrane] SLIME rxn | diglyceride (1-16:0, 2-16:1) [endoplasmic reticulum membrane] -> 0.568922 diglyceride backbone [endoplasmic reticulum membrane] + 0.256429 C16:0 chain [cytoplasm] + 0.254413 C16:1 chain [cytoplasm] | several | - | - | -
diglyceride transport | diglyceride backbone [endoplasmic reticulum membrane] -> diglyceride backbone [cytoplasm] | several | - | - | -
diglyceride (1-16:0, 2-16:1) transport, cytoplasm-ER membrane (reversible) | diglyceride (1-16:0, 2-16:1) [endoplasmic reticulum membrane] -> diglyceride (1-16:0, 2-16:1) [cytoplasm] | several | - | - | -
diglyceride (1-16:0, 2-16:1) transport, cytoplasm-ER membrane | diglyceride (1-16:0, 2-16:1) [cytoplasm] -> diglyceride (1-16:0, 2-16:1) [endoplasmic reticulum membrane] | several | - | - | -
diglyceride (1-16:0, 2-16:1) transport, cytoplasm-lipid particle | diglyceride (1-16:0, 2-16:1) [cytoplasm] -> diglyceride (1-16:0, 2-16:1) [lipid particle] | several | - | - | -
diglyceride (1-16:0, 2-16:1) transport, cytoplasm-lipid particle (reversible) | diglyceride (1-16:0, 2-16:1) [lipid particle] -> diglyceride (1-16:0, 2-16:1) [cytoplasm] | several | - | - | -
diglyceride (1-16:0, 2-16:1) transport, nucleus-cytoplasm (reversible) | diglyceride (1-16:0, 2-16:1) [cytoplasm] -> diglyceride (1-16:0, 2-16:1) [nucleus] | several | - | - | -
diglyceride (1-16:0, 2-16:1) transport, nucleus-cytoplasm | diglyceride (1-16:0, 2-16:1) [nucleus] -> diglyceride (1-16:0, 2-16:1) [cytoplasm] | several | - | - | -
diglyceride (1-16:0, 2-16:1) transport, mitochondrial membrane-cytoplasm (reversible) | diglyceride (1-16:0, 2-16:1) [cytoplasm] -> diglyceride (1-16:0, 2-16:1) [mitochondrial membrane] | several | - | - | -
diglyceride (1-16:0, 2-16:1) transport, mitochondrial membrane-cytoplasm | diglyceride (1-16:0, 2-16:1) [mitochondrial membrane] -> diglyceride (1-16:0, 2-16:1) [cytoplasm] | several | - | - | -
IPC synthase (PI (1-16:1, 2-16:1) ceramide-2' (C24)) | ceramide-2' (C24) [Golgi] + 1-phosphatidyl-1D-myo-inositol (1-16:1, 2-16:1) [Golgi membrane] -> inositol-P-ceramide B' (C24) [Golgi] + diglyceride (1-16:1, 2-16:1) [Golgi membrane] | several | 2.-.-.- | A0A0L8RPH3_SACEU and A0A0L8RFW3_SACEU | -
diglyceride (1-16:1, 2-16:1) transport, ER membrane-Golgi membrane (reversible) | diglyceride (1-16:1, 2-16:1) [Golgi membrane] -> diglyceride (1-16:1, 2-16:1) [endoplasmic reticulum membrane] | several | - | - | -
diglyceride (1-16:1, 2-16:1) transport, ER membrane-Golgi membrane | diglyceride (1-16:1, 2-16:1) [endoplasmic reticulum membrane] -> diglyceride (1-16:1, 2-16:1) [Golgi membrane] | several | - | - | -
diglyceride (1-16:1, 2-16:1) [endoplasmic reticulum membrane] SLIME rxn | diglyceride (1-16:1, 2-16:1) [endoplasmic reticulum membrane] -> 0.56489 diglyceride backbone [endoplasmic reticulum membrane] + 0.508826 C16:1 chain [cytoplasm] | several | - | - | -
diglyceride (1-16:1, 2-16:1) transport, cytoplasm-ER membrane (reversible) | diglyceride (1-16:1, 2-16:1) [endoplasmic reticulum membrane] -> diglyceride (1-16:1, 2-16:1) [cytoplasm] | several | - | - | -
diglyceride (1-16:1, 2-16:1) transport, cytoplasm-ER membrane | diglyceride (1-16:1, 2-16:1) [cytoplasm] -> diglyceride (1-16:1, 2-16:1) [endoplasmic reticulum membrane] | several | - | - | -
diglyceride (1-16:1, 2-16:1) transport, cytoplasm-lipid particle | diglyceride (1-16:1, 2-16:1) [cytoplasm] -> diglyceride (1-16:1, 2-16:1) [lipid particle] | several | - | - | -
diglyceride (1-16:1, 2-16:1) transport, cytoplasm-lipid particle (reversible) | diglyceride (1-16:1, 2-16:1) [lipid particle] -> diglyceride (1-16:1, 2-16:1) [cytoplasm] | several | - | - | -
diglyceride (1-16:1, 2-16:1) transport, nucleus-cytoplasm (reversible) | diglyceride (1-16:1, 2-16:1) [cytoplasm] -> diglyceride (1-16:1, 2-16:1) [nucleus] | several | - | - | -
diglyceride (1-16:1, 2-16:1) transport, nucleus-cytoplasm | diglyceride (1-16:1, 2-16:1) [nucleus] -> diglyceride (1-16:1, 2-16:1) [cytoplasm] | several | - | - | -
diglyceride (1-16:1, 2-16:1) transport, mitochondrial membrane-cytoplasm (reversible) | diglyceride (1-16:1, 2-16:1) [cytoplasm] -> diglyceride (1-16:1, 2-16:1) [mitochondrial membrane] | several | - | - | -
diglyceride (1-16:1, 2-16:1) transport, mitochondrial membrane-cytoplasm | diglyceride (1-16:1, 2-16:1) [mitochondrial membrane] -> diglyceride (1-16:1, 2-16:1) [cytoplasm] | several | - | - | -
IPC synthase (PI (1-18:0, 2-16:1) ceramide-2' (C24)) | ceramide-2' (C24) [Golgi] + 1-phosphatidyl-1D-myo-inositol (1-18:0, 2-16:1) [Golgi membrane] -> inositol-P-ceramide B' (C24) [Golgi] + diglyceride (1-18:0, 2-16:1) [Golgi membrane] | several | 2.-.-.- | A0A0L8RPH3_SACEU and A0A0L8RFW3_SACEU | -
diglyceride (1-18:0, 2-16:1) transport, ER membrane-Golgi membrane (reversible) | diglyceride (1-18:0, 2-16:1) [Golgi membrane] -> diglyceride (1-18:0, 2-16:1) [endoplasmic reticulum membrane] | several | - | - | -
diglyceride (1-18:0, 2-16:1) transport, ER membrane-Golgi membrane | diglyceride (1-18:0, 2-16:1) [endoplasmic reticulum membrane] -> diglyceride (1-18:0, 2-16:1) [Golgi membrane] | several | - | - | -
diglyceride (1-18:0, 2-16:1) [endoplasmic reticulum membrane] SLIME rxn | diglyceride (1-18:0, 2-16:1) [endoplasmic reticulum membrane] -> 0.59496 diglyceride backbone [endoplasmic reticulum membrane] + 0.254413 C16:1 chain [cytoplasm] + 0.284483 C18:0 chain [cytoplasm] | several | - | - | -
diglyceride (1-18:0, 2-16:1) transport, cytoplasm-ER membrane (reversible) | diglyceride (1-18:0, 2-16:1) [endoplasmic reticulum membrane] -> diglyceride (1-18:0, 2-16:1) [cytoplasm] | several | - | - | -
diglyceride (1-18:0, 2-16:1) transport, cytoplasm-ER membrane | diglyceride (1-18:0, 2-16:1) [cytoplasm] -> diglyceride (1-18:0, 2-16:1) [endoplasmic reticulum membrane] | several | - | - | -
diglyceride (1-18:0, 2-16:1) transport, cytoplasm-lipid particle | diglyceride (1-18:0, 2-16:1) [cytoplasm] -> diglyceride (1-18:0, 2-16:1) [lipid particle] | several | - | - | -
diglyceride (1-18:0, 2-16:1) transport, cytoplasm-lipid particle (reversible) | diglyceride (1-18:0, 2-16:1) [lipid particle] -> diglyceride (1-18:0, 2-16:1) [cytoplasm] | several | - | - | -
diglyceride (1-18:0, 2-16:1) transport, nucleus-cytoplasm (reversible) | diglyceride (1-18:0, 2-16:1) [cytoplasm] -> diglyceride (1-18:0, 2-16:1) [nucleus] | several | - | - | -
diglyceride (1-18:0, 2-16:1) transport, nucleus-cytoplasm | diglyceride (1-18:0, 2-16:1) [nucleus] -> diglyceride (1-18:0, 2-16:1) [cytoplasm] | several | - | - | -
diglyceride (1-18:0, 2-16:1) transport, mitochondrial membrane-cytoplasm (reversible) | diglyceride (1-18:0, 2-16:1) [cytoplasm] -> diglyceride (1-18:0, 2-16:1) [mitochondrial membrane] | several | - | - | -
diglyceride (1-18:0, 2-16:1) transport, mitochondrial membrane-cytoplasm | diglyceride (1-18:0, 2-16:1) [mitochondrial membrane] -> diglyceride (1-18:0, 2-16:1) [cytoplasm] | several | - | - | -
IPC synthase (PI (1-18:1, 2-16:1) ceramide-2' (C24)) | ceramide-2' (C24) [Golgi] + 1-phosphatidyl-1D-myo-inositol (1-18:1, 2-16:1) [Golgi membrane] -> inositol-P-ceramide B' (C24) [Golgi] + diglyceride (1-18:1, 2-16:1) [Golgi membrane] | several | 2.-.-.- | A0A0L8RPH3_SACEU and A0A0L8RFW3_SACEU | -
diglyceride (1-18:1, 2-16:1) transport, ER membrane-Golgi membrane (reversible) | diglyceride (1-18:1, 2-16:1) [Golgi membrane] -> diglyceride (1-18:1, 2-16:1) [endoplasmic reticulum membrane] | several | - | - | -
diglyceride (1-18:1, 2-16:1) transport, ER membrane-Golgi membrane | diglyceride (1-18:1, 2-16:1) [endoplasmic reticulum membrane] -> diglyceride (1-18:1, 2-16:1) [Golgi membrane] | several | - | - | -
diglyceride (1-18:1, 2-16:1) [endoplasmic reticulum membrane] SLIME rxn | diglyceride (1-18:1, 2-16:1) [endoplasmic reticulum membrane] -> 0.592944 diglyceride backbone [endoplasmic reticulum membrane] + 0.254413 C16:1 chain [cytoplasm] + 0.282467 C18:1 chain [cytoplasm] | several | - | - | -
diglyceride (1-18:1, 2-16:1) transport, cytoplasm-ER membrane (reversible) | diglyceride (1-18:1, 2-16:1) [endoplasmic reticulum membrane] -> diglyceride (1-18:1, 2-16:1) [cytoplasm] | several | - | - | -
diglyceride (1-18:1, 2-16:1) transport, cytoplasm-ER membrane | diglyceride (1-18:1, 2-16:1) [cytoplasm] -> diglyceride (1-18:1, 2-16:1) [endoplasmic reticulum membrane] | several | - | - | -
diglyceride (1-18:1, 2-16:1) transport, cytoplasm-lipid particle | diglyceride (1-18:1, 2-16:1) [cytoplasm] -> diglyceride (1-18:1, 2-16:1) [lipid particle] | several | - | - | -
diglyceride (1-18:1, 2-16:1) transport, cytoplasm-lipid particle (reversible) | diglyceride (1-18:1, 2-16:1) [lipid particle] -> diglyceride (1-18:1, 2-16:1) [cytoplasm] | several | - | - | -
diglyceride (1-18:1, 2-16:1) transport, nucleus-cytoplasm (reversible) | diglyceride (1-18:1, 2-16:1) [cytoplasm] -> diglyceride (1-18:1, 2-16:1) [nucleus] | several | - | - | -
diglyceride (1-18:1, 2-16:1) transport, nucleus-cytoplasm | diglyceride (1-18:1, 2-16:1) [nucleus] -> diglyceride (1-18:1, 2-16:1) [cytoplasm] | several | - | - | -
diglyceride (1-18:1, 2-16:1) transport, mitochondrial membrane-cytoplasm (reversible) | diglyceride (1-18:1, 2-16:1) [cytoplasm] -> diglyceride (1-18:1, 2-16:1) [mitochondrial membrane] | several | - | - | -
diglyceride (1-18:1, 2-16:1) transport, mitochondrial membrane-cytoplasm | diglyceride (1-18:1, 2-16:1) [mitochondrial membrane] -> diglyceride (1-18:1, 2-16:1) [cytoplasm] | several | - | - | -
IPC synthase (PI (1-16:0, 2-18:1) ceramide-2' (C24)) | ceramide-2' (C24) [Golgi] + 1-phosphatidyl-1D-myo-inositol (1-16:0, 2-18:1) [Golgi membrane] -> inositol-P-ceramide B' (C24) [Golgi] + diglyceride (1-16:0, 2-18:1) [Golgi membrane] | several | 2.-.-.- | A0A0L8RPH3_SACEU and A0A0L8RFW3_SACEU | -
diglyceride (1-16:0, 2-18:1) transport, ER membrane-Golgi membrane (reversible) | diglyceride (1-16:0, 2-18:1) [Golgi membrane] -> diglyceride (1-16:0, 2-18:1) [endoplasmic reticulum membrane] | several | - | - | -
diglyceride (1-16:0, 2-18:1) transport, ER membrane-Golgi membrane | diglyceride (1-16:0, 2-18:1) [endoplasmic reticulum membrane] -> diglyceride (1-16:0, 2-18:1) [Golgi membrane] | several | - | - | -
diglyceride (1-16:0, 2-18:1) [endoplasmic reticulum membrane] SLIME rxn | diglyceride (1-16:0, 2-18:1) [endoplasmic reticulum membrane] -> 0.59496 diglyceride backbone [endoplasmic reticulum membrane] + 0.256429 C16:0 chain [cytoplasm] + 0.282467 C18:1 chain [cytoplasm] | several | - | - | -
diglyceride (1-16:0, 2-18:1) transport, cytoplasm-ER membrane (reversible) | diglyceride (1-16:0, 2-18:1) [endoplasmic reticulum membrane] -> diglyceride (1-16:0, 2-18:1) [cytoplasm] | several | - | - | -
diglyceride (1-16:0, 2-18:1) transport, cytoplasm-ER membrane | diglyceride (1-16:0, 2-18:1) [cytoplasm] -> diglyceride (1-16:0, 2-18:1) [endoplasmic reticulum membrane] | several | - | - | -
diglyceride (1-16:0, 2-18:1) transport, cytoplasm-lipid particle | diglyceride (1-16:0, 2-18:1) [cytoplasm] -> diglyceride (1-16:0, 2-18:1) [lipid particle] | several | - | - | -
diglyceride (1-16:0, 2-18:1) transport, cytoplasm-lipid particle (reversible) | diglyceride (1-16:0, 2-18:1) [lipid particle] -> diglyceride (1-16:0, 2-18:1) [cytoplasm] | several | - | - | -
diglyceride (1-16:0, 2-18:1) transport, nucleus-cytoplasm (reversible) | diglyceride (1-16:0, 2-18:1) [cytoplasm] -> diglyceride (1-16:0, 2-18:1) [nucleus] | several | - | - | -
diglyceride (1-16:0, 2-18:1) transport, nucleus-cytoplasm | diglyceride (1-16:0, 2-18:1) [nucleus] -> diglyceride (1-16:0, 2-18:1) [cytoplasm] | several | - | - | -
diglyceride (1-16:0, 2-18:1) transport, mitochondrial membrane-cytoplasm (reversible) | diglyceride (1-16:0, 2-18:1) [cytoplasm] -> diglyceride (1-16:0, 2-18:1) [mitochondrial membrane] | several | - | - | -
diglyceride (1-16:0, 2-18:1) transport, mitochondrial membrane-cytoplasm | diglyceride (1-16:0, 2-18:1) [mitochondrial membrane] -> diglyceride (1-16:0, 2-18:1) [cytoplasm] | several | - | - | -
IPC synthase (PI (1-16:1, 2-18:1) ceramide-2' (C24)) | ceramide-2' (C24) [Golgi] + 1-phosphatidyl-1D-myo-inositol (1-16:1, 2-18:1) [Golgi membrane] -> inositol-P-ceramide B' (C24) [Golgi] + diglyceride (1-16:1, 2-18:1) [Golgi membrane] | several | 2.-.-.- | A0A0L8RPH3_SACEU and A0A0L8RFW3_SACEU | -
diglyceride (1-16:1, 2-18:1) transport, ER membrane-Golgi membrane (reversible) | diglyceride (1-16:1, 2-18:1) [Golgi membrane] -> diglyceride (1-16:1, 2-18:1) [endoplasmic reticulum membrane] | several | - | - | -
diglyceride (1-16:1, 2-18:1) transport, ER membrane-Golgi membrane | diglyceride (1-16:1, 2-18:1) [endoplasmic reticulum membrane] -> diglyceride (1-16:1, 2-18:1) [Golgi membrane] | several | - | - | -
diglyceride (1-16:1, 2-18:1) [endoplasmic reticulum membrane] SLIME rxn | diglyceride (1-16:1, 2-18:1) [endoplasmic reticulum membrane] -> 0.592944 diglyceride backbone [endoplasmic reticulum membrane] + 0.254413 C16:1 chain [cytoplasm] + 0.282467 C18:1 chain [cytoplasm] | several | - | - | -
diglyceride (1-16:1, 2-18:1) transport, cytoplasm-ER membrane (reversible) | diglyceride (1-16:1, 2-18:1) [endoplasmic reticulum membrane] -> diglyceride (1-16:1, 2-18:1) [cytoplasm] | several | - | - | -
diglyceride (1-16:1, 2-18:1) transport, cytoplasm-ER membrane | diglyceride (1-16:1, 2-18:1) [cytoplasm] -> diglyceride (1-16:1, 2-18:1) [endoplasmic reticulum membrane] | several | - | - | -
diglyceride (1-16:1, 2-18:1) transport, cytoplasm-lipid particle | diglyceride (1-16:1, 2-18:1) [cytoplasm] -> diglyceride (1-16:1, 2-18:1) [lipid particle] | several | - | - | -
diglyceride (1-16:1, 2-18:1) transport, cytoplasm-lipid particle (reversible) | diglyceride (1-16:1, 2-18:1) [lipid particle] -> diglyceride (1-16:1, 2-18:1) [cytoplasm] | several | - | - | -
diglyceride (1-16:1, 2-18:1) transport, nucleus-cytoplasm (reversible) | diglyceride (1-16:1, 2-18:1) [cytoplasm] -> diglyceride (1-16:1, 2-18:1) [nucleus] | several | - | - | -
diglyceride (1-16:1, 2-18:1) transport, nucleus-cytoplasm | diglyceride (1-16:1, 2-18:1) [nucleus] -> diglyceride (1-16:1, 2-18:1) [cytoplasm] | several | - | - | -
diglyceride (1-16:1, 2-18:1) transport, mitochondrial membrane-cytoplasm (reversible) | diglyceride (1-16:1, 2-18:1) [cytoplasm] -> diglyceride (1-16:1, 2-18:1) [mitochondrial membrane] | several | - | - | -
diglyceride (1-16:1, 2-18:1) transport, mitochondrial membrane-cytoplasm | diglyceride (1-16:1, 2-18:1) [mitochondrial membrane] -> diglyceride (1-16:1, 2-18:1) [cytoplasm] | several | - | - | -
IPC synthase (PI (1-18:0, 2-18:1) ceramide-2' (C24)) | ceramide-2' (C24) [Golgi] + 1-phosphatidyl-1D-myo-inositol (1-18:0, 2-18:1) [Golgi membrane] -> inositol-P-ceramide B' (C24) [Golgi] + diglyceride (1-18:0, 2-18:1) [Golgi membrane] | several | 2.-.-.- | A0A0L8RPH3_SACEU and A0A0L8RFW3_SACEU | -
diglyceride (1-18:0, 2-18:1) transport, ER membrane-Golgi membrane (reversible) | diglyceride (1-18:0, 2-18:1) [Golgi membrane] -> diglyceride (1-18:0, 2-18:1) [endoplasmic reticulum membrane] | several | - | - | -
diglyceride (1-18:0, 2-18:1) transport, ER membrane-Golgi membrane | diglyceride (1-18:0, 2-18:1) [endoplasmic reticulum membrane] -> diglyceride (1-18:0, 2-18:1) [Golgi membrane] | several | - | - | -
diglyceride (1-18:0, 2-18:1) [endoplasmic reticulum membrane] SLIME rxn | diglyceride (1-18:0, 2-18:1) [endoplasmic reticulum membrane] -> 0.623014 diglyceride backbone [endoplasmic reticulum membrane] + 0.284483 C18:0 chain [cytoplasm] + 0.282467 C18:1 chain [cytoplasm] | several | - | - | -
diglyceride (1-18:0, 2-18:1) transport, cytoplasm-ER membrane (reversible) | diglyceride (1-18:0, 2-18:1) [endoplasmic reticulum membrane] -> diglyceride (1-18:0, 2-18:1) [cytoplasm] | several | - | - | -
diglyceride (1-18:0, 2-18:1) transport, cytoplasm-ER membrane | diglyceride (1-18:0, 2-18:1) [cytoplasm] -> diglyceride (1-18:0, 2-18:1) [endoplasmic reticulum membrane] | several | - | - | -
diglyceride (1-18:0, 2-18:1) transport, cytoplasm-lipid particle | diglyceride (1-18:0, 2-18:1) [cytoplasm] -> diglyceride (1-18:0, 2-18:1) [lipid particle] | several | - | - | -
diglyceride (1-18:0, 2-18:1) transport, cytoplasm-lipid particle (reversible) | diglyceride (1-18:0, 2-18:1) [lipid particle] -> diglyceride (1-18:0, 2-18:1) [cytoplasm] | several | - | - | -
diglyceride (1-18:0, 2-18:1) transport, nucleus-cytoplasm (reversible) | diglyceride (1-18:0, 2-18:1) [cytoplasm] -> diglyceride (1-18:0, 2-18:1) [nucleus] | several | - | - | -
diglyceride (1-18:0, 2-18:1) transport, nucleus-cytoplasm | diglyceride (1-18:0, 2-18:1) [nucleus] -> diglyceride (1-18:0, 2-18:1) [cytoplasm] | several | - | - | -
IPC synthase (PI (1-18:1, 2-18:1) ceramide-2' (C24)) | ceramide-2' (C24) [Golgi] + 1-phosphatidyl-1D-myo-inositol (1-18:1, 2-18:1) [Golgi membrane] -> inositol-P-ceramide B' (C24) [Golgi] + diglyceride (1-18:1, 2-18:1) [Golgi membrane] | several | 2.-.-.- | A0A0L8RPH3_SACEU and A0A0L8RFW3_SACEU | -
diglyceride (1-18:1, 2-18:1) transport, ER membrane-Golgi membrane (reversible) | diglyceride (1-18:1, 2-18:1) [Golgi membrane] -> diglyceride (1-18:1, 2-18:1) [endoplasmic reticulum membrane] | several | - | - | -
diglyceride (1-18:1, 2-18:1) transport, ER membrane-Golgi membrane | diglyceride (1-18:1, 2-18:1) [endoplasmic reticulum membrane] -> diglyceride (1-18:1, 2-18:1) [Golgi membrane] | several | - | - | -
diglyceride (1-18:1, 2-18:1) [endoplasmic reticulum membrane] SLIME rxn | diglyceride (1-18:1, 2-18:1) [endoplasmic reticulum membrane] -> 0.620998 diglyceride backbone [endoplasmic reticulum membrane] + 0.564934 C18:1 chain [cytoplasm] | several | - | - | -
diglyceride (1-18:1, 2-18:1) transport, cytoplasm-ER membrane (reversible) | diglyceride (1-18:1, 2-18:1) [endoplasmic reticulum membrane] -> diglyceride (1-18:1, 2-18:1) [cytoplasm] | several | - | - | -
diglyceride (1-18:1, 2-18:1) transport, cytoplasm-ER membrane | diglyceride (1-18:1, 2-18:1) [cytoplasm] -> diglyceride (1-18:1, 2-18:1) [endoplasmic reticulum membrane] | several | - | - | -
diglyceride (1-18:1, 2-18:1) transport, cytoplasm-lipid particle | diglyceride (1-18:1, 2-18:1) [cytoplasm] -> diglyceride (1-18:1, 2-18:1) [lipid particle] | several | - | - | -
diglyceride (1-18:1, 2-18:1) transport, cytoplasm-lipid particle (reversible) | diglyceride (1-18:1, 2-18:1) [lipid particle] -> diglyceride (1-18:1, 2-18:1) [cytoplasm] | several | - | - | -
diglyceride (1-18:1, 2-18:1) transport, nucleus-cytoplasm (reversible) | diglyceride (1-18:1, 2-18:1) [cytoplasm] -> diglyceride (1-18:1, 2-18:1) [nucleus] | several | - | - | -
diglyceride (1-18:1, 2-18:1) transport, nucleus-cytoplasm | diglyceride (1-18:1, 2-18:1) [nucleus] -> diglyceride (1-18:1, 2-18:1) [cytoplasm] | several | - | - | -
ceramide-2' (C24) [Golgi] SLIME rxn | ceramide-2' (C24) [Golgi] -> 0.668141 ceramide backbone [Golgi] + 0.284483 C18:0 chain [cytoplasm] + 0.368644 C24:0 chain [cytoplasm] | several | - | - | -
ceramide transport | ceramide backbone [Golgi] -> ceramide backbone [cytoplasm] | several | - | - | -
ceramide-2' (sphinganine:n-C24:0OH) transport (reversible) | ceramide-2' (C24) [Golgi] -> ceramide-2' (C24) [endoplasmic reticulum] | several | - | - | -
ceramide-1 hydroxylase (26C) (No1) | ceramide-1 (C26) [endoplasmic reticulum] + H+ [endoplasmic reticulum] + NADPH [endoplasmic reticulum] + oxygen [endoplasmic reticulum] + 3.0864e-07 prot_A0A0L8REF7 [cytoplasm] -> ceramide-2' (C26) [endoplasmic reticulum] + H2O [endoplasmic reticulum] + NADP(+) [endoplasmic reticulum] | several | - | A0A0L8REF7_SACEU | -
ceramide-2' (sphinganine:n-C26:0OH) transport | ceramide-2' (C26) [endoplasmic reticulum] -> ceramide-2' (C26) [Golgi] | several | - | - | -
IPC synthase (PI (1-16:0, 2-16:1) ceramide-2' (C26)) | ceramide-2' (C26) [Golgi] + 1-phosphatidyl-1D-myo-inositol (1-16:0, 2-16:1) [Golgi membrane] -> inositol-P-ceramide B' (C26) [Golgi] + diglyceride (1-16:0, 2-16:1) [Golgi membrane] | several | 2.-.-.- | A0A0L8RPH3_SACEU and A0A0L8RFW3_SACEU | -
inositol-P-ceramide B' (C26) [Golgi] SLIME rxn | inositol-P-ceramide B' (C26) [Golgi] -> 0.938317 inositol-P-ceramide backbone [Golgi] + 0.284483 C18:0 chain [cytoplasm] + 0.396698 C26:0 chain [cytoplasm] | several | - | - | -
IPC transport | inositol-P-ceramide B' (C26) [Golgi] -> inositol-P-ceramide B' (C26) [endoplasmic reticulum] | several | - | - | -
IPC transport (reversible) | inositol-P-ceramide B' (C26) [endoplasmic reticulum] -> inositol-P-ceramide B' (C26) [Golgi] | several | - | - | -
IPC synthase (PI (1-16:1, 2-16:1) ceramide-2' (C26)) | ceramide-2' (C26) [Golgi] + 1-phosphatidyl-1D-myo-inositol (1-16:1, 2-16:1) [Golgi membrane] -> inositol-P-ceramide B' (C26) [Golgi] + diglyceride (1-16:1, 2-16:1) [Golgi membrane] | several | 2.-.-.- | A0A0L8RPH3_SACEU and A0A0L8RFW3_SACEU | -
IPC synthase (PI (1-18:0, 2-16:1) ceramide-2' (C26)) | ceramide-2' (C26) [Golgi] + 1-phosphatidyl-1D-myo-inositol (1-18:0, 2-16:1) [Golgi membrane] -> inositol-P-ceramide B' (C26) [Golgi] + diglyceride (1-18:0, 2-16:1) [Golgi membrane] | several | 2.-.-.- | A0A0L8RPH3_SACEU and A0A0L8RFW3_SACEU | -
IPC synthase (PI (1-18:1, 2-16:1) ceramide-2' (C26)) | ceramide-2' (C26) [Golgi] + 1-phosphatidyl-1D-myo-inositol (1-18:1, 2-16:1) [Golgi membrane] -> inositol-P-ceramide B' (C26) [Golgi] + diglyceride (1-18:1, 2-16:1) [Golgi membrane] | several | 2.-.-.- | A0A0L8RPH3_SACEU and A0A0L8RFW3_SACEU | -
IPC synthase (PI (1-16:0, 2-18:1) ceramide-2' (C26)) | ceramide-2' (C26) [Golgi] + 1-phosphatidyl-1D-myo-inositol (1-16:0, 2-18:1) [Golgi membrane] -> inositol-P-ceramide B' (C26) [Golgi] + diglyceride (1-16:0, 2-18:1) [Golgi membrane] | several | 2.-.-.- | A0A0L8RPH3_SACEU and A0A0L8RFW3_SACEU | -
IPC synthase (PI (1-16:1, 2-18:1) ceramide-2' (C26)) | ceramide-2' (C26) [Golgi] + 1-phosphatidyl-1D-myo-inositol (1-16:1, 2-18:1) [Golgi membrane] -> inositol-P-ceramide B' (C26) [Golgi] + diglyceride (1-16:1, 2-18:1) [Golgi membrane] | several | 2.-.-.- | A0A0L8RPH3_SACEU and A0A0L8RFW3_SACEU | -
IPC synthase (PI (1-18:0, 2-18:1) ceramide-2' (C26)) | ceramide-2' (C26) [Golgi] + 1-phosphatidyl-1D-myo-inositol (1-18:0, 2-18:1) [Golgi membrane] -> inositol-P-ceramide B' (C26) [Golgi] + diglyceride (1-18:0, 2-18:1) [Golgi membrane] | several | 2.-.-.- | A0A0L8RPH3_SACEU and A0A0L8RFW3_SACEU | -
IPC synthase (PI (1-18:1, 2-18:1) ceramide-2' (C26)) | ceramide-2' (C26) [Golgi] + 1-phosphatidyl-1D-myo-inositol (1-18:1, 2-18:1) [Golgi membrane] -> inositol-P-ceramide B' (C26) [Golgi] + diglyceride (1-18:1, 2-18:1) [Golgi membrane] | several | 2.-.-.- | A0A0L8RPH3_SACEU and A0A0L8RFW3_SACEU | -
ceramide-2' (C26) [Golgi] SLIME rxn | ceramide-2' (C26) [Golgi] -> 0.696195 ceramide backbone [Golgi] + 0.284483 C18:0 chain [cytoplasm] + 0.396698 C26:0 chain [cytoplasm] | several | - | - | -
ceramide-2' (sphinganine:n-C26:0OH) transport (reversible) | ceramide-2' (C26) [Golgi] -> ceramide-2' (C26) [endoplasmic reticulum] | several | - | - | -
ceramide-3 synthase (24C) (No1) | ceramide-2 (C24) [endoplasmic reticulum] + H+ [endoplasmic reticulum] + NADPH [endoplasmic reticulum] + oxygen [endoplasmic reticulum] + 3.0864e-07 prot_A0A0L8REF7 [cytoplasm] -> ceramide-3 (C24) [endoplasmic reticulum] + H2O [endoplasmic reticulum] + NADP(+) [endoplasmic reticulum] | several | - | A0A0L8REF7_SACEU | -
ceramide-3 (Phytosphingosine:n-C24:0OH) transport | ceramide-3 (C24) [endoplasmic reticulum] -> ceramide-3 (C24) [Golgi] | several | - | - | -
IPC synthase (PI (1-16:0, 2-16:1) ceramide-3 (C24)) | ceramide-3 (C24) [Golgi] + 1-phosphatidyl-1D-myo-inositol (1-16:0, 2-16:1) [Golgi membrane] -> inositol-P-ceramide C (C24) [Golgi] + diglyceride (1-16:0, 2-16:1) [Golgi membrane] | several | 2.-.-.- | A0A0L8RPH3_SACEU and A0A0L8RFW3_SACEU | -
inositol-P-ceramide C (C24) [Golgi] SLIME rxn | inositol-P-ceramide C (C24) [Golgi] -> 0.926263 inositol-P-ceramide backbone [Golgi] + 0.284483 C18:0 chain [cytoplasm] + 0.368644 C24:0 chain [cytoplasm] | several | - | - | -
IPC transport | inositol-P-ceramide C (C24) [Golgi] -> inositol-P-ceramide C (C24) [endoplasmic reticulum] | several | - | - | -
IPC transport (reversible) | inositol-P-ceramide C (C24) [endoplasmic reticulum] -> inositol-P-ceramide C (C24) [Golgi] | several | - | - | -
IPC synthase (PI (1-16:1, 2-16:1) ceramide-3 (C24)) | ceramide-3 (C24) [Golgi] + 1-phosphatidyl-1D-myo-inositol (1-16:1, 2-16:1) [Golgi membrane] -> inositol-P-ceramide C (C24) [Golgi] + diglyceride (1-16:1, 2-16:1) [Golgi membrane] | several | 2.-.-.- | A0A0L8RPH3_SACEU and A0A0L8RFW3_SACEU | -
IPC synthase (PI (1-18:0, 2-16:1) ceramide-3 (C24)) | ceramide-3 (C24) [Golgi] + 1-phosphatidyl-1D-myo-inositol (1-18:0, 2-16:1) [Golgi membrane] -> inositol-P-ceramide C (C24) [Golgi] + diglyceride (1-18:0, 2-16:1) [Golgi membrane] | several | 2.-.-.- | A0A0L8RPH3_SACEU and A0A0L8RFW3_SACEU | -
IPC synthase (PI (1-18:1, 2-16:1) ceramide-3 (C24)) | ceramide-3 (C24) [Golgi] + 1-phosphatidyl-1D-myo-inositol (1-18:1, 2-16:1) [Golgi membrane] -> inositol-P-ceramide C (C24) [Golgi] + diglyceride (1-18:1, 2-16:1) [Golgi membrane] | several | 2.-.-.- | A0A0L8RPH3_SACEU and A0A0L8RFW3_SACEU | -
IPC synthase (PI (1-16:0, 2-18:1) ceramide-3 (C24)) | ceramide-3 (C24) [Golgi] + 1-phosphatidyl-1D-myo-inositol (1-16:0, 2-18:1) [Golgi membrane] -> inositol-P-ceramide C (C24) [Golgi] + diglyceride (1-16:0, 2-18:1) [Golgi membrane] | several | 2.-.-.- | A0A0L8RPH3_SACEU and A0A0L8RFW3_SACEU | -
IPC synthase (PI (1-16:1, 2-18:1) ceramide-3 (C24)) | ceramide-3 (C24) [Golgi] + 1-phosphatidyl-1D-myo-inositol (1-16:1, 2-18:1) [Golgi membrane] -> inositol-P-ceramide C (C24) [Golgi] + diglyceride (1-16:1, 2-18:1) [Golgi membrane] | several | 2.-.-.- | A0A0L8RPH3_SACEU and A0A0L8RFW3_SACEU | -
IPC synthase (PI (1-18:0, 2-18:1) ceramide-3 (C24)) | ceramide-3 (C24) [Golgi] + 1-phosphatidyl-1D-myo-inositol (1-18:0, 2-18:1) [Golgi membrane] -> inositol-P-ceramide C (C24) [Golgi] + diglyceride (1-18:0, 2-18:1) [Golgi membrane] | several | 2.-.-.- | A0A0L8RPH3_SACEU and A0A0L8RFW3_SACEU | -
IPC synthase (PI (1-18:1, 2-18:1) ceramide-3 (C24)) | ceramide-3 (C24) [Golgi] + 1-phosphatidyl-1D-myo-inositol (1-18:1, 2-18:1) [Golgi membrane] -> inositol-P-ceramide C (C24) [Golgi] + diglyceride (1-18:1, 2-18:1) [Golgi membrane] | several | 2.-.-.- | A0A0L8RPH3_SACEU and A0A0L8RFW3_SACEU | -
ceramide-3 (C24) [Golgi] SLIME rxn | ceramide-3 (C24) [Golgi] -> 0.684141 ceramide backbone [Golgi] + 0.284483 C18:0 chain [cytoplasm] + 0.368644 C24:0 chain [cytoplasm] | several | - | - | -
ceramide-3 (Phytosphingosine:n-C24:0OH) transport (reversible) | ceramide-3 (C24) [Golgi] -> ceramide-3 (C24) [endoplasmic reticulum] | several | - | - | -
ceramide-4 synthase (24C) (No1) | ceramide-3 (C24) [endoplasmic reticulum] + H+ [endoplasmic reticulum] + NADPH [endoplasmic reticulum] + oxygen [endoplasmic reticulum] + 3.0864e-07 prot_A0A0L8REF7 [cytoplasm] -> ceramide-4 (C24) [endoplasmic reticulum] + H2O [endoplasmic reticulum] + NADP(+) [endoplasmic reticulum] | several | - | A0A0L8REF7_SACEU | -
ceramide transport (reversible) | ceramide-4 (C24) [endoplasmic reticulum] -> ceramide-4 (C24) [Golgi] | several | - | - | -
IPC synthase (PI (1-16:0, 2-16:1) ceramide-4 (C24)) | ceramide-4 (C24) [Golgi] + 1-phosphatidyl-1D-myo-inositol (1-16:0, 2-16:1) [Golgi membrane] -> inositol-P-ceramide D (C24) [Golgi] + diglyceride (1-16:0, 2-16:1) [Golgi membrane] | several | 2.-.-.- | A0A0L8RPH3_SACEU and A0A0L8RFW3_SACEU | -
inositol-P-ceramide D (C24) [Golgi] SLIME rxn | inositol-P-ceramide D (C24) [Golgi] -> 0.942262 inositol-P-ceramide backbone [Golgi] + 0.284483 C18:0 chain [cytoplasm] + 0.368644 C24:0 chain [cytoplasm] | several | - | - | -
IPC transport | inositol-P-ceramide D (C24) [Golgi] -> inositol-P-ceramide D (C24) [endoplasmic reticulum] | several | - | - | -
IPC transport (reversible) | inositol-P-ceramide D (C24) [endoplasmic reticulum] -> inositol-P-ceramide D (C24) [Golgi] | several | - | - | -
IPC synthase (PI (1-16:1, 2-16:1) ceramide-4 (C24)) | ceramide-4 (C24) [Golgi] + 1-phosphatidyl-1D-myo-inositol (1-16:1, 2-16:1) [Golgi membrane] -> inositol-P-ceramide D (C24) [Golgi] + diglyceride (1-16:1, 2-16:1) [Golgi membrane] | several | 2.-.-.- | A0A0L8RPH3_SACEU and A0A0L8RFW3_SACEU | -
IPC synthase (PI (1-18:0, 2-16:1) ceramide-4 (C24)) | ceramide-4 (C24) [Golgi] + 1-phosphatidyl-1D-myo-inositol (1-18:0, 2-16:1) [Golgi membrane] -> inositol-P-ceramide D (C24) [Golgi] + diglyceride (1-18:0, 2-16:1) [Golgi membrane] | several | 2.-.-.- | A0A0L8RPH3_SACEU and A0A0L8RFW3_SACEU | -
IPC synthase (PI (1-18:1, 2-16:1) ceramide-4 (C24)) | ceramide-4 (C24) [Golgi] + 1-phosphatidyl-1D-myo-inositol (1-18:1, 2-16:1) [Golgi membrane] -> inositol-P-ceramide D (C24) [Golgi] + diglyceride (1-18:1, 2-16:1) [Golgi membrane] | several | 2.-.-.- | A0A0L8RPH3_SACEU and A0A0L8RFW3_SACEU | -
IPC synthase (PI (1-16:0, 2-18:1) ceramide-4 (C24)) | ceramide-4 (C24) [Golgi] + 1-phosphatidyl-1D-myo-inositol (1-16:0, 2-18:1) [Golgi membrane] -> inositol-P-ceramide D (C24) [Golgi] + diglyceride (1-16:0, 2-18:1) [Golgi membrane] | several | 2.-.-.- | A0A0L8RPH3_SACEU and A0A0L8RFW3_SACEU | -
IPC synthase (PI (1-16:1, 2-18:1) ceramide-4 (C24)) | ceramide-4 (C24) [Golgi] + 1-phosphatidyl-1D-myo-inositol (1-16:1, 2-18:1) [Golgi membrane] -> inositol-P-ceramide D (C24) [Golgi] + diglyceride (1-16:1, 2-18:1) [Golgi membrane] | several | 2.-.-.- | A0A0L8RPH3_SACEU and A0A0L8RFW3_SACEU | -
IPC synthase (PI (1-18:0, 2-18:1) ceramide-4 (C24)) | ceramide-4 (C24) [Golgi] + 1-phosphatidyl-1D-myo-inositol (1-18:0, 2-18:1) [Golgi membrane] -> inositol-P-ceramide D (C24) [Golgi] + diglyceride (1-18:0, 2-18:1) [Golgi membrane] | several | 2.-.-.- | A0A0L8RPH3_SACEU and A0A0L8RFW3_SACEU | -
IPC synthase (PI (1-18:1, 2-18:1) ceramide-4 (C24)) | ceramide-4 (C24) [Golgi] + 1-phosphatidyl-1D-myo-inositol (1-18:1, 2-18:1) [Golgi membrane] -> inositol-P-ceramide D (C24) [Golgi] + diglyceride (1-18:1, 2-18:1) [Golgi membrane] | several | 2.-.-.- | A0A0L8RPH3_SACEU and A0A0L8RFW3_SACEU | -
ceramide transport | ceramide-4 (C24) [Golgi] -> ceramide-4 (C24) [endoplasmic reticulum] | several | - | - | -
ceramide-4 (C24) [Golgi] SLIME rxn | ceramide-4 (C24) [Golgi] -> 0.70014 ceramide backbone [Golgi] + 0.284483 C18:0 chain [cytoplasm] + 0.368644 C24:0 chain [cytoplasm] | several | - | - | -
ceramide-3 synthase (26C) (No1) | ceramide-2 (C26) [endoplasmic reticulum] + H+ [endoplasmic reticulum] + NADPH [endoplasmic reticulum] + oxygen [endoplasmic reticulum] + 3.0864e-07 prot_A0A0L8REF7 [cytoplasm] -> ceramide-3 (C26) [endoplasmic reticulum] + H2O [endoplasmic reticulum] + NADP(+) [endoplasmic reticulum] | several | - | A0A0L8REF7_SACEU | -
ceramide-3 (Phytosphingosine:n-C26:0OH) transport | ceramide-3 (C26) [endoplasmic reticulum] -> ceramide-3 (C26) [Golgi] | several | - | - | -
IPC synthase (PI (1-16:0, 2-16:1) ceramide-3 (C26)) | ceramide-3 (C26) [Golgi] + 1-phosphatidyl-1D-myo-inositol (1-16:0, 2-16:1) [Golgi membrane] -> inositol-P-ceramide C (C26) [Golgi] + diglyceride (1-16:0, 2-16:1) [Golgi membrane] | several | 2.-.-.- | A0A0L8RPH3_SACEU and A0A0L8RFW3_SACEU | -
inositol-P-ceramide C (C26) [Golgi] SLIME rxn | inositol-P-ceramide C (C26) [Golgi] -> 0.954317 inositol-P-ceramide backbone [Golgi] + 0.284483 C18:0 chain [cytoplasm] + 0.396698 C26:0 chain [cytoplasm] | several | - | - | -
IPC transport | inositol-P-ceramide C (C26) [Golgi] -> inositol-P-ceramide C (C26) [endoplasmic reticulum] | several | - | - | -
IPC transport (reversible) | inositol-P-ceramide C (C26) [endoplasmic reticulum] -> inositol-P-ceramide C (C26) [Golgi] | several | - | - | -
IPC synthase (PI (1-16:1, 2-16:1) ceramide-3 (C26)) | ceramide-3 (C26) [Golgi] + 1-phosphatidyl-1D-myo-inositol (1-16:1, 2-16:1) [Golgi membrane] -> inositol-P-ceramide C (C26) [Golgi] + diglyceride (1-16:1, 2-16:1) [Golgi membrane] | several | 2.-.-.- | A0A0L8RPH3_SACEU and A0A0L8RFW3_SACEU | -
IPC synthase (PI (1-18:0, 2-16:1) ceramide-3 (C26)) | ceramide-3 (C26) [Golgi] + 1-phosphatidyl-1D-myo-inositol (1-18:0, 2-16:1) [Golgi membrane] -> inositol-P-ceramide C (C26) [Golgi] + diglyceride (1-18:0, 2-16:1) [Golgi membrane] | several | 2.-.-.- | A0A0L8RPH3_SACEU and A0A0L8RFW3_SACEU | -
IPC synthase (PI (1-18:1, 2-16:1) ceramide-3 (C26)) | ceramide-3 (C26) [Golgi] + 1-phosphatidyl-1D-myo-inositol (1-18:1, 2-16:1) [Golgi membrane] -> inositol-P-ceramide C (C26) [Golgi] + diglyceride (1-18:1, 2-16:1) [Golgi membrane] | several | 2.-.-.- | A0A0L8RPH3_SACEU and A0A0L8RFW3_SACEU | -